# Glyoxylate and dicarboxylate metabolism - Shewanella spartinae
KEGG pathway sspa00630
Organism: Shewanella spartinae (Prokaryotes > Bacteria > other Gammaproteobacteria > Shewanella)
Projected from a reference pathway through KEGG orthologs, so not all of it need apply to this organism.
Class: Metabolism > Carbohydrate metabolism

Glyoxylate cycle (module M00012, complete in this genome):
1. Acetyl-CoA + Oxaloacetate <=> Citrate. Citrate + CoA <=> Acetyl-CoA + H2O + Oxaloacetate (R00351, EC 2.3.3.1, 2.3.3.5). Catalysed by citrate synthase: K0I31_08555; 2-methylcitrate synthase: prpC (K0I31_09395).
2. Citrate <=> cis-Aconitate. Citrate <=> cis-Aconitate + H2O (R01325, EC 4.2.1.3). Catalysed by aconitate hydratase 2 / 2-methylisocitrate dehydratase: acnB (K0I31_17705).
3. cis-Aconitate <=> Isocitrate. Isocitrate <=> cis-Aconitate + H2O (R01900, EC 4.2.1.3). Catalysed by aconitate hydratase 2 / 2-methylisocitrate dehydratase: acnB.
4. Isocitrate => Glyoxylate. Isocitrate <=> Succinate + Glyoxylate (R00479, EC 4.1.3.1). Catalysed by isocitrate/methylisocitrate lyase: aceA (K0I31_06400).
5. Acetyl-CoA + Glyoxylate <=> (S)-Malate. (S)-Malate + CoA <=> Acetyl-CoA + H2O + Glyoxylate (R00472, EC 2.3.3.9). Catalysed by malate synthase: aceB (K0I31_06395).
6. (S)-Malate <=> Oxaloacetate. (S)-Malate + NAD+ <=> Oxaloacetate + NADH + H+ (R00342, EC 1.1.1.37). Catalysed by malate dehydrogenase: mdh (K0I31_04405).

Photorespiration (module M00532, partly present):
1. D-Ribulose 1,5-bisphosphate => 2-Phosphoglycolate + 3-Phospho-D-glycerate. Reaction R03140. No gene is listed for this step.
2. 2-Phosphoglycolate => Glycolate. 2-Phosphoglycolate + H2O <=> Glycolate + Orthophosphate (R01334, EC 3.1.3.18). Catalysed by phosphoglycolate phosphatase: K0I31_01160, K0I31_08275.
3. Glycolate + Oxygen <=> Glyoxylate + Hydrogen peroxide. Reaction R00475. No gene is listed for this step.
4. Hydrogen peroxide => Oxygen. 2 Hydrogen peroxide <=> Oxygen + 2 H2O (R00009, EC 1.11.1.6). Catalysed by catalase: katB (K0I31_16545).
5. From the product of step 3: Glyoxylate + L-Glutamate => 2-Oxoglutarate + Glycine. Glycine + 2-Oxoglutarate <=> Glyoxylate + L-Glutamate (R00372, EC 2.6.1.44). Catalysed by alanine-glyoxylate transaminase / serine-glyoxylate transaminase / serine-pyruvate transaminase: K0I31_01485.
  Alternative to step 5: Glyoxylate => Glycine. L-Alanine + Glyoxylate <=> Pyruvate + Glycine (R00369, EC 2.6.1.44). Catalysed by alanine-glyoxylate transaminase / serine-glyoxylate transaminase / serine-pyruvate transaminase: K0I31_01485.
6. Glycine => L-Serine. 5,10-Methylenetetrahydrofolate + Glycine + H2O <=> Tetrahydrofolate + L-Serine (R00945, EC 2.1.2.1). Catalysed by glycine hydroxymethyltransferase: K0I31_05995.
7. L-Serine + Glyoxylate <=> Hydroxypyruvate + Glycine (R00588, EC 2.6.1.45). Catalysed by alanine-glyoxylate transaminase / serine-glyoxylate transaminase / serine-pyruvate transaminase: K0I31_01485.
8. Hydroxypyruvate => D-Glycerate. D-Glycerate + NAD+ <=> Hydroxypyruvate + NADH + H+ (R01388, EC 1.1.1.29). Catalysed by glycerate dehydrogenase: K0I31_04505.
9. D-Glycerate => 3-Phospho-D-glycerate. Reaction R01514. No gene is listed for this step.
10. From the product of step 7: Glycine => Ammonia. Glycine + Tetrahydrofolate + NAD+ <=> 5,10-Methylenetetrahydrofolate + Ammonia + CO2 + NADH + H+ (R01221, EC 1.4.1.27). Catalysed by glycine cleavage system P protein (glycine dehydrogenase): gcvP (K0I31_15945); dihydrolipoyl dehydrogenase: lpdA (K0I31_17730); glycine cleavage system T protein (aminomethyltransferase): gcvT (K0I31_15955); glycine cleavage system H protein: gcvH (K0I31_15950).

Further reactions:
  Acetyl-CoA => Acetoacetyl-CoA. 2 Acetyl-CoA <=> CoA + Acetoacetyl-CoA (R00238, EC 2.3.1.9). Catalysed by acetyl-CoA C-acetyltransferase: K0I31_08640.
  Formate <=> CO2. Formate + NAD+ <=> H+ + CO2 + NADH (R00519, EC 1.17.1.9). Catalysed by formate dehydrogenase major subunit: K0I31_00290, K0I31_00310, fdhF (K0I31_04120); formate dehydrogenase iron-sulfur subunit: fdh3B (K0I31_00295), fdh3B (K0I31_00315); formate dehydrogenase subunit gamma: K0I31_00300, K0I31_00320, K0I31_01260.
  Glycolate <=> Glyoxylate. Glycolate + NAD+ <=> Glyoxylate + NADH + H+ (R00717, EC 1.1.1.29). Catalysed by glycerate dehydrogenase: K0I31_04505.
  L-Glutamate => L-Glutamine. ATP + L-Glutamate + Ammonia <=> ADP + Orthophosphate + L-Glutamine (R00253, EC 6.3.1.2). Catalysed by glutamine synthetase: K0I31_04935, glnA (K0I31_18415).
  D-Glycerate => 2-Phospho-D-glycerate. D-Glycerate + ATP <=> 2-Phospho-D-glycerate + ADP (R08572, EC 2.7.1.165). Catalysed by glycerate 2-kinase: K0I31_13215.
  Acetate => Acetyl-CoA. ATP + Acetate + CoA <=> AMP + Diphosphate + Acetyl-CoA (R00235, EC 6.2.1.1). Catalysed by acetyl-CoA synthetase: acs (K0I31_07965).
  4-Hydroxy-2-oxoglutarate <=> Pyruvate + Glyoxylate (R00470, EC 4.1.3.42). Catalysed by 2-dehydro-3-deoxyphosphogluconate aldolase / (4S)-4-hydroxy-2-oxoglutarate aldolase: K0I31_10685.
  N-Formylderivatives => Formate. 10-Formyltetrahydrofolate + H2O <=> Formate + Tetrahydrofolate (R00944, EC 3.5.1.10). Catalysed by formyltetrahydrofolate deformylase: purU (K0I31_13730).

Modules complete in this genome:
  Glyoxylate cycle (M00012)
  Glycine cleavage system (M00621)
